Pathway: Ascorbate and aldarate metabolism - Corynebacterium vitaeruminis
KEGG pathway cvt00053
Organism: Corynebacterium vitaeruminis (Prokaryotes > Bacteria > Actinomycetota > Corynebacterium)
The steps and any description are KEGG's general ones. This genome's genes are matched to them by orthology.
Class: Metabolism > Carbohydrate metabolism

Reactions:
- UDP-glucose => UDP-glucuronate. UDP-glucose + H2O + 2 NAD+ <=> UDP-glucuronate + 2 NADH + 2 H+ (R00286, EC 1.1.1.22). Catalysed by UDPglucose 6-dehydrogenase: B843_11900.
- Ascorbate => L-Ascorbate 6-phosphate. Protein N(pi)-phospho-L-histidine + Ascorbate <=> Protein histidine + L-Ascorbate 6-phosphate (R07671, EC 2.7.1.194). Catalysed by ascorbate PTS system EIIA or EIIAB component: B843_12660; ascorbate PTS system EIIC component: ulaA (B843_12665).
